# RNA biosynthesis > RNA polymerase II-dependent transcription > transcription co-activation > TAF module shared with SAGA/TFIId complexes > component TAF9

Organism: Panicum hallii
Source: MapMan bin assignment (PLAZA 5.0)

Genes assigned to this bin (2):
- Pahal.9G434600
- Pahal.2G444400

Identifier: 15.3.4.1.3
Parent bin: RNA biosynthesis > RNA polymerase II-dependent transcription > transcription co-activation > TAF module shared with SAGA/TFIId complexes
